CRCP
Organism: Canis lupus familiaris

Ligands in cell-cell communication lists:
- CRSP-3: listed by ConnectomeDB2025; inferred from the human pair; PMID 22315449